Cellular respiration > oxidative phosphorylation > NADH dehydrogenase complex > module Q (electron output) > component NQO6/PSST
Oryza alta, MapMan bin assignment (PLAZA 5.0)

Identifier: 2.4.1.2.3
Parent bin: Cellular respiration > oxidative phosphorylation > NADH dehydrogenase complex > module Q (electron output)

Genes assigned to this bin (2):
- GWHGAZTO084819
- GWHGAZTO004770
